Organism: Rattus norvegicus (translated from human by orthology)
Evidence: text mining, prediction, high-throughput screens or automatic expansion of pathway diagrams; not curated as such by hand

Text-mined or predicted regulation:
1. Cdk2 acts on [this gene product] [REACH; PMID 34140692]
2. Prkaca acts on [this gene product] [Sparser; PMID 34936872]
3. E2f4 regulates transcription of [this gene product] [HTRIdb, PAZAR, DoRothEA confidence D; PMID 17531812]
4. Jun (Transcription factor Jun) induces transcription of [this gene product] [GEREDB; PMID 15001397]
5. Myc (Myc proto-oncogene protein) induces transcription of [this gene product] [ExTRI; PMID 15199147]
6. Tbp induces transcription of [this gene product] [ExTRI; PMID 25093109]
7. Transcription factors without a cited paper, each regulates transcription of [this gene product]: A0A8I5ZMQ8, Hnf4a [PAZAR, DoRothEA confidence D]; Smad5, Sp4 [ReMap, DoRothEA confidence D]
8. Phosphorylation at Ser80 by Cdk2 [REACH; PMID 34140692]

Target: Tpi1
Identifier: P48500
Protein name: Triosephosphate isomerase